# Thiamine metabolism - Methanocaldococcus sp. FS406-22
KEGG pathway mfs00730
Organism: Methanocaldococcus sp. FS406-22 (Prokaryotes > Archaea > Methanobacteriota > Methanocaldococcus)
Derived from the reference map by orthology, which does not show that the pathway is active here.
Only part of this genome's gene assignments is listed here.
Class: Metabolism > Metabolism of cofactors and vitamins

Reactions
- Adenylyl-[sulfur-carrier protein] => Thiocarboxy-[sulfur-carrier protein]. [Enzyme]-S-sulfanylcysteine + Adenylyl-[sulfur-carrier protein] + Reduced acceptor <=> AMP + Thiocarboxy-[sulfur-carrier protein] + [Enzyme]-cysteine + Acceptor (R07461, EC 2.8.1.4). Catalysed by tRNA uracil 4-sulfurtransferase: MFS40622_1183.
- Thiamin monophosphate => Thiamin diphosphate. ATP + Thiamin monophosphate <=> ADP + Thiamin diphosphate (R00617, EC 2.7.4.16). Catalysed by thiamine-monophosphate kinase: MFS40622_0954.
- Glycine + NAD+ => ADP-5-ethyl-4-methylthiazole-2-carboxylate. NAD+ + Glycine + Hydrogen sulfide <=> Nicotinamide + ADP-5-ethyl-4-methylthiazole-2-carboxylate + 3 H2O (R12026, EC 2.4.2.59). Catalysed by sulfide-dependent adenosine diphosphate thiazole synthase: MFS40622_1580.
- Thiamin diphosphate => Thiamin monophosphate. Thiamin diphosphate + H2O <=> Thiamin monophosphate + Orthophosphate (R00615, EC 3.6.1.15). Catalysed by nucleoside-triphosphatase: MFS40622_0729.

Modules complete in this genome
- Thiamine biosynthesis, archaea, AIR (+ NAD+) => TMP/TPP (M00896)
